Protein lipoylation via exogenous pathway in Metabacillus idriensis

Class: Protein modification. Proteins placed by automatic annotation (unreviewed entries).

Sub-pathway: protein N(6)-(lipoyl)lysine from lipoate
Step 1 of 2: lipoate--protein ligase (EC 6.3.1.20). Genes: GJU41_01415 (A0A6I2M6X9)
  L-lysyl-[lipoyl-carrier protein] + (R)-lipoate + ATP = N(6)-[(R)-lipoyl]-L-lysyl-[lipoyl-carrier protein] + AMP + diphosphate + H(+) [RHEA:49288]
